Organism: Alkalibacterium olivapovliticus. Proteins placed by automatic annotation (unreviewed entries).

Sub-pathway: D-glyceraldehyde 3-phosphate and glycerone phosphate from D-tagatose 6-phosphate
Step 1 of 2: tagatose-6-phosphate kinase (EC 2.7.1.144). Genes: CLV38_101136 (A0A2T0WBY5)
  D-tagatofuranose 6-phosphate + ATP = D-tagatofuranose 1,6-bisphosphate + ADP + H(+) [RHEA:12420]

Pathway: D-tagatose 6-phosphate degradation (carbohydrate metabolism) in Alkalibacterium olivapovliticus.
